Isopentenyl diphosphate biosynthesis via DXP pathway in Aquabacterium olei

Class: Isoprenoid biosynthesis. Proteins placed by automatic annotation (unreviewed entries).

Sub-pathway: isopentenyl diphosphate from 1-deoxy-D-xylulose 5-phosphate
Step 1 of 6: 1-deoxy-D-xylulose-5-phosphate reductoisomerase (EC 1.1.1.267). Genes: dxr (DEH84_07775, A0A2U8FR91)
  2-C-methyl-D-erythritol 4-phosphate + NADP(+) = 1-deoxy-D-xylulose 5-phosphate + NADPH + H(+) [RHEA:13717]
Step 2 of 6: 2-C-methyl-D-erythritol 4-phosphate cytidylyltransferase (EC 2.7.7.60). Genes: ispD (DEH84_10490, A0A2U8FSE5)
  2-C-methyl-D-erythritol 4-phosphate + CTP + H(+) = 4-CDP-2-C-methyl-D-erythritol + diphosphate [RHEA:13429]
Step 3 of 6: 4-(cytidine 5'-diphospho)-2-C-methyl-D-erythritol kinase (EC 2.7.1.148). Genes: ispE (DEH84_10815, A0A2U8FTW3)
  4-CDP-2-C-methyl-D-erythritol + ATP = 4-CDP-2-C-methyl-D-erythritol 2-phosphate + ADP + H(+) [RHEA:18437]
Step 4 of 6: 2-C-methyl-D-erythritol 2,4-cyclodiphosphate synthase (EC 4.6.1.12). Genes: ispF (DEH84_10480, A0A2U8FYB7)
  4-CDP-2-C-methyl-D-erythritol 2-phosphate = 2-C-methyl-D-erythritol 2,4-cyclic diphosphate + CMP [RHEA:23864]
Step 5 of 6: (E)-4-hydroxy-3-methylbut-2-enyl-diphosphate synthase (flavodoxin) (EC 1.17.7.3). Genes: ispG (DEH84_07665, A0A2U8FQM1)
  (2E)-4-hydroxy-3-methylbut-2-enyl diphosphate + oxidized [flavodoxin] + H2O + 2 H(+) = 2-C-methyl-D-erythritol 2,4-cyclic diphosphate + reduced [flavodoxin] [RHEA:43604]
Step 6 of 6: 4-hydroxy-3-methylbut-2-enyl diphosphate reductase (EC 1.17.7.4). Genes: ispH (DEH84_14530, A0A2U8FWL7)
  dimethylallyl diphosphate + 2 oxidized [2Fe-2S]-[ferredoxin] + H2O = (2E)-4-hydroxy-3-methylbut-2-enyl diphosphate + 2 reduced [2Fe-2S]-[ferredoxin] + 2 H(+) [RHEA:24825]
  isopentenyl diphosphate + 2 oxidized [2Fe-2S]-[ferredoxin] + H2O = (2E)-4-hydroxy-3-methylbut-2-enyl diphosphate + 2 reduced [2Fe-2S]-[ferredoxin] + 2 H(+) [RHEA:24488]
